# Phosphatidylinositol 4-kinase alpha (Phosphatidylinositol 4-kinase III alpha, isoform C, PI4KIIIalpha, UniProt Q9W4X4)

Organism: Drosophila melanogaster
EC: 2.7.1.67

## Reactions catalysed
1-Phosphatidyl-D-myo-inositol + Adenosine triphosphate => 1-phosphatidyl-1D-myo-inositol 4-phosphate + Adenosine diphosphate
PI(16:0/18:1(9Z)) + Adenosine triphosphate => PIP[4'](16:0/18:1(9Z)) + Adenosine diphosphate